Hydrogen sulfide biosynthesis in Bradyrhizobium niftali

Class: Sulfur metabolism. Proteins placed by automatic annotation (unreviewed entries).

Sub-pathway: sulfite from sulfate
Step 1 of 3: sulfate adenylyltransferase (EC 2.7.7.4). Genes: cysD (E4K65_34775, A0A4Y9LKD3)
  sulfate + ATP + H(+) = adenosine 5'-phosphosulfate + diphosphate [RHEA:18133]
Step 1 of 3: sulfate adenylyltransferase (EC 2.7.7.4); adenylyl-sulfate kinase (EC 2.7.1.25). Genes: cysN (E4K65_34770, A0A4Y9LFF9), cysC (E4K65_24435, A0A4Y9LQH5)
  sulfate + ATP + H(+) = adenosine 5'-phosphosulfate + diphosphate [RHEA:18133]
  adenosine 5'-phosphosulfate + ATP = 3'-phosphoadenylyl sulfate + ADP + H(+) [RHEA:24152]
